AGORA2 Hydrotalea flava isolate 2: Pentose and glucuronate interconversions
Organism: Hydrotalea flava isolate 2
5 reactions and 4 genes.
Reactions are grouped by the subsystem they have in other AGORA2 strains.

1. 2-dehydro-3-deoxygluconokinase, EC 2.7.1.178, 2.7.1.45
   2-Dehydro-3-deoxy-D-gluconate + ATP -> 2-Dehydro-3-deoxy-D-gluconate 6-phosphate + ADP + H+  (cytoplasm)
   Genes: BC379_RS05595

2. glucuronate isomerase (D-glucuronate), EC 5.3.1.12
   D-glucuronate <-> D-Fructuronate  (cytoplasm)
   Genes: BC379_RS05590

3. glucuronate isomerase (D-galacturonate), EC 5.3.1.12
   D-Galacturonate <-> D-Tagaturonate  (cytoplasm)
   Genes: BC379_RS05590

4. tagaturonate reductase, EC 1.1.1.58
   D-Altronate + NAD+ <-> H+ + NADH + D-Tagaturonate  (cytoplasm)
   Genes: BC379_RS05580

5. xylose isomerase, EC 5.3.1.5
   aldehydo-D-xylose <-> D-xylulose  (cytoplasm)
   Genes: BC379_RS04690